One subsystem of EMBL GEMs Corynebacterium simulans PES1, a genome-scale metabolic model of Corynebacterium simulans PES1: 4 reactions and 3 genes.
The model file names no subsystems; reactions are grouped by the subsystem or pathway that their identifiers have in BiGG, VMH, KEGG or MetaCyc, so a group may be only a fragment of its pathway.

reaction | equation | compartment | EC | gene rule | PMID
Hydroxyacylglutathione hydrolase | H2O + (R)-S-Lactoylglutathione -> Reduced glutathione + H+ + D-Lactate | cytosol | 3.1.2.6 | WP_062036106.1 or WP_062036162.1 | -
Lacaldehyde reductase (R-propane-1,2-diol forming) | H+ + D-Lactaldehyde + NADH <-> (R)-Propane-1,2-diol + NAD+ | cytosol | 1.1.1.77 | - | -
Methylglyoxal synthase | Dihydroxyacetone phosphate -> Methylglyoxal + Phosphate | cytosol | 4.2.3.3 | none (spontaneous) | -
Aldose reductase (methylglyoxal) | H+ + Methylglyoxal + NADPH -> Acetol + NADP+ | cytosol | 1.1.1.- | WP_062037572.1 | -

Genes: WP_062037572.1, WP_062036106.1, WP_062036162.1

Subsystem: Methylglyoxal Metabolism